Organism: Utricularia gibba
Source: MapMan bin assignment (PLAZA 5.0)

Genes assigned to this bin (1):
- unitig_748.g7228

MapMan bin: DNA damage response > base excision repair (BER) > apurinic/apyrimidinic (AP) endonuclease activities > AP-endonuclease (ARP)
Identifier: 14.5.10.3
Parent bin: DNA damage response > base excision repair (BER) > apurinic/apyrimidinic (AP) endonuclease activities
